Pentose phosphate pathway in Dissoconium aciculare CBS 342.82

Class: Carbohydrate degradation. Proteins placed by automatic annotation (unreviewed entries).

Sub-pathway: D-ribose 5-phosphate from D-ribulose 5-phosphate (non-oxidative stage)
Step 1 of 1: ribose-5-phosphate isomerase (EC 5.3.1.6). Genes: K489DRAFT_381669 (A0A6J3M2F8)
  aldehydo-D-ribose 5-phosphate = D-ribulose 5-phosphate [RHEA:14657]

Sub-pathway: D-glyceraldehyde 3-phosphate and beta-D-fructose 6-phosphate from D-ribose 5-phosphate and D-xylulose 5-phosphate (non-oxidative stage)
Step 2 of 3: transaldolase (EC 2.2.1.2). Genes: K489DRAFT_239979 (A0A6J3M647)
  D-sedoheptulose 7-phosphate + D-glyceraldehyde 3-phosphate = D-erythrose 4-phosphate + beta-D-fructose 6-phosphate [RHEA:17053]

Sub-pathway: D-ribulose 5-phosphate from D-glucose 6-phosphate (oxidative stage)
Step 1 of 3: glucose-6-phosphate dehydrogenase (NADP(+)) (EC 1.1.1.49); glucose-6-phosphate dehydrogenase [NAD(P)(+)] (EC 1.1.1.363). Genes: K489DRAFT_394442 (A0A6J3M785)
  D-glucose 6-phosphate + NADP(+) = 6-phospho-D-glucono-1,5-lactone + NADPH + H(+) [RHEA:15841]
Step 2 of 3: 6-phosphogluconolactonase (EC 3.1.1.31). Genes: K489DRAFT_366589 (A0A6J3MKF5)
  6-phospho-D-glucono-1,5-lactone + H2O = 6-phospho-D-gluconate + H(+) [RHEA:12556]
Step 3 of 3: phosphogluconate dehydrogenase (NADP(+)-dependent, decarboxylating) (EC 1.1.1.44). Genes: K489DRAFT_327408 (A0A6J3LTB1), K489DRAFT_382487 (A0A6J3LZ45)
  6-phospho-D-gluconate + NADP(+) = D-ribulose 5-phosphate + CO2 + NADPH [RHEA:10116]

Sub-pathway: D-xylulose 5-phosphate from D-ribulose 5-phosphate (non-oxidative stage)
Step 1 of 1: ribulose-phosphate 3-epimerase (EC 5.1.3.1). Genes: K489DRAFT_313657 (A0A6J3MDM0)
  D-ribulose 5-phosphate = D-xylulose 5-phosphate [RHEA:13677]

Not placed at a step:
Other members. Genes: K489DRAFT_352251 (A0A6J3MBV5)
